Thiamine biosynthesis in Couchioplanes caeruleus TL65

Genome GCF_023499255.1 (Actinomycetota); 7 of 11 orthologous groups present.

- ThiC, 4-amino-2-methyl-5-hydroxymethylpyrimidine (HMP) synthase ThiC (COG0422; EC 4.1.99.17): COUCH_RS35060 (WP_249609448.1, 527 aa)
  5-amino-1-(5-phospho-beta-D-ribosyl)imidazole + S-adenosyl-L-methionine = 4-amino-2-methyl-5-(phosphooxymethyl)pyrimidine + CO + 5'-deoxyadenosine + formate + L-methionine + 3 H(+)
- ThiD, Hydroxymethylpyrimidine/phosphomethylpyrimidine kinase (COG0351; EC 2.7.1.49;EC 2.7.4.7): COUCH_RS35065 (WP_249609449.1, 252 aa)
  4-amino-5-hydroxymethyl-2-methylpyrimidine + ATP = 4-amino-2-methyl-5-(phosphooxymethyl)pyrimidine + ADP + H(+); 4-amino-2-methyl-5-(phosphooxymethyl)pyrimidine + ATP = 4-amino-2-methyl-5-(diphosphooxymethyl)pyrimidine + ADP
- ThiS, Sulfur carrier protein ThiS (COG2104): COUCH_RS35080 (WP_249609452.1, 66 aa)
- ThiE, Thiamine monophosphate synthase (COG0352; EC 2.5.1.3): COUCH_RS35070 (WP_249609450.1, 187 aa), COUCH_RS35090 (WP_249609454.1, 214 aa)
  (1) 2-[(2R,5Z)-2-carboxy-4-methylthiazol-5(2H)-ylidene]ethyl phosphate + 4-amino-2-methyl-5-(diphosphooxymethyl)pyrimidine + 2 H(+) = thiamine phosphate + CO2 + diphosphate. (2) 2-(2-carboxy-4-methylthiazol-5-yl)ethyl phosphate + 4-amino-2-methyl-5-(diphosphooxymethyl)pyrimidine + 2 H(+) = thiamine phosphate + CO2 + diphosphate. (3) 4-methyl-5-(2-phosphooxyethyl)-thiazole + 4-amino-2-methyl-5-(diphosphooxymethyl)pyrimidine + H(+) = thiamine phosphate + diphosphate
- ThiG, Thiazole synthase ThiGH, ThiG subunit (COG2022; EC 2.8.1.10): COUCH_RS35075 (WP_249609451.1, 249 aa)
  [ThiS sulfur-carrier protein]-C-terminal-Gly-aminoethanethioate + 2-iminoacetate + 1-deoxy-D-xylulose 5-phosphate = [ThiS sulfur-carrier protein]-C-terminal Gly-Gly + 2-[(2R,5Z)-2-carboxy-4-methylthiazol-5(2H)-ylidene]ethyl phosphate + 2 H2O + H(+)
- ThiH, 2-iminoacetate synthase ThiH (COG1060; EC 4.1.99.19): COUCH_RS33970 (WP_249613896.1, 829 aa), COUCH_RS38095 (WP_249609957.1, 411 aa), COUCH_RS38240 (WP_249609985.1, 389 aa)
  L-tyrosine + S-adenosyl-L-methionine + NADPH = 2-iminoacetate + 4-methylphenol + 5'-deoxyadenosine + L-methionine + NADP(+)
- ThiL, Thiamine monophosphate kinase (COG0611; EC 2.7.4.16): COUCH_RS07885 (WP_249613615.1, 312 aa)
  thiamine phosphate + ATP = thiamine diphosphate + ADP
Not found in this genome: ThiI (COG0301), ThiM (COG2145), ThiN (COG1564), ThiR (COG1992)
